Clusters of the STRING functional association network
Organism: Acinetobacter ursingii

Mixed, incl. Iron coordination entity transport, and Porin activity: GCA_000934145_00496, GCA_000934145_00585, GCA_000934145_00646, CJ183_06490, GCA_000934145_00810, CJ183_00300, CJ183_00285, CJ183_00280, CJ183_00275, CJ183_00265, C5B41_08790, CJ183_00150, CJ183_00140, CJ183_19390, CJ183_21720, CJ183_03660, CJ183_03665, CJ183_15105, CJ183_07510, CJ183_07505, CJ183_07290, CJ183_07280, CJ183_14530, CJ183_14535, CJ183_14540, CJ183_13680, CJ183_01230, CJ183_13340, CJ183_15240, CJ183_15235, CJ183_15210, CJ183_15205, CJ183_18220, CJ183_18490, GCA_000934145_02920, CJ183_10450
Mixed, incl. Porin activity, and ATPase-coupled lipid transmembrane transporter activity: GCA_000934145_00585, GCA_000934145_00646, CJ183_06490, GCA_000934145_00810, CJ183_00150, CJ183_00140, CJ183_19390, CJ183_21720, CJ183_03660, CJ183_03665, CJ183_15105, CJ183_07510, CJ183_07505, CJ183_07290, CJ183_07280, CJ183_14530, CJ183_14535, CJ183_14540, CJ183_01230, CJ183_13340, CJ183_15240, CJ183_15235, CJ183_15210, CJ183_15205, CJ183_18220, CJ183_18490, GCA_000934145_02920, CJ183_10450
Mostly uncharacterized, incl. Outer membrane porin, OprD family, and ATPase-coupled lipid transmembrane transporter activity: GCA_000934145_00585, CJ183_06490, GCA_000934145_00810, CJ183_00150, CJ183_00140, CJ183_19390, CJ183_21720, CJ183_03660, CJ183_03665, CJ183_15105, CJ183_07510, CJ183_07505, CJ183_07290, CJ183_07280, CJ183_14530, CJ183_14535, CJ183_14540, CJ183_01230, CJ183_13340, CJ183_18490, GCA_000934145_02920, CJ183_10450
Mostly uncharacterized, incl. Outer membrane porin, OprD family, and O-Antigen ligase: GCA_000934145_00585, CJ183_06490, GCA_000934145_00810, CJ183_00150, CJ183_00140, CJ183_19390, CJ183_21720, CJ183_15105, CJ183_07510, CJ183_07505, CJ183_07290, CJ183_07280, CJ183_01230, CJ183_13340, GCA_000934145_02920, CJ183_10450
Mostly uncharacterized, incl. O-Antigen ligase, and Shikimate kinase: GCA_000934145_00585, CJ183_06490, GCA_000934145_00810, CJ183_19390, CJ183_21720, CJ183_07290, CJ183_07280, CJ183_01230, CJ183_13340, GCA_000934145_02920, CJ183_10450
Mixed, incl. O-Antigen ligase, and Alpha/beta hydrolase family: GCA_000934145_00585, CJ183_19390, CJ183_01230, CJ183_13340, CJ183_10450
Mixed, incl. RNA helicase activity, and RNA phosphodiester bond hydrolysis, exonucleolytic: nnrD, rph, CJ183_06495, CJ183_19340, CJ183_02185, CJ183_01895, CJ183_01890, pnp, CJ183_13520, rhlB, CJ183_10415
RNA phosphodiester bond hydrolysis, exonucleolytic, and mRNA processing: rph, CJ183_19340, CJ183_02185, CJ183_13520, CJ183_10415
Mixed, incl. Iron import into cell, and GNAT domain: CJ183_00285, CJ183_00280, CJ183_00275, CJ183_00265, C5B41_08790
Mixed, incl. Peptide transport, and Class II Aldolase and Adducin N-terminal domain: CJ183_10120, CJ183_08345, CJ183_08355, CJ183_08360, CJ183_08370, CJ183_08380, CJ183_08400, CJ183_08410, CJ183_14460, CJ183_14545, CJ183_14550, CJ183_14560, CJ183_14565, CJ183_14570, CJ183_14575, CJ183_14585, CJ183_14590, CJ183_14595
Mixed, incl. Dipeptide transport, and Class II Aldolase and Adducin N-terminal domain: CJ183_10120, CJ183_14460, CJ183_14545, CJ183_14550, CJ183_14560, CJ183_14565, CJ183_14570, CJ183_14575, CJ183_14585, CJ183_14590, CJ183_14595
Mixed, incl. Dipeptide transport, and Alkanesulfonate monooxygenase activity: CJ183_14545, CJ183_14550, CJ183_14560, CJ183_14565, CJ183_14570, CJ183_14575
Peptide transport: CJ183_08355, CJ183_08360, CJ183_08370, CJ183_08380, CJ183_08400
Mixed, incl. Lipid binding, and EamA-like transporter family: GCA_000934145_01972, CJ183_16920, CJ183_16925, CJ183_16940, CJ183_16950
Mixed, incl. Protein secretion, and Cell-substrate adhesion: CJ183_04705, CJ183_04700, C5B41_06695, GCA_000934145_00448, GCA_000934145_00481, CJ183_03035, GCA_000934145_00510, GCA_000934145_00511, GCA_000934145_00512, GCA_000934145_00513, GCA_000934145_00514, GCA_000934145_00515, GCA_000934145_00516, GCA_000934145_00517, GCA_000934145_00518, GCA_000934145_00519, GCA_000934145_00520, GCA_000934145_00521, GCA_000934145_00522, GCA_000934145_00523, GCA_000934145_00524, GCA_000934145_00525, GCA_000934145_00526, GCA_000934145_00527, GCA_000934145_00528, GCA_000934145_00529, GCA_000934145_00530, CJ183_02480, CJ183_21885, CJ183_02355, GCA_000934145_00630, GCA_000934145_00631, GCA_000934145_00632, CJ183_04860, pgaD, CJ183_00440, CJ183_00430, CJ183_00415, CJ183_16525, pgaC, pgaB, CJ183_19380, CJ183_04205, CJ183_04215, CJ183_07985, GCA_000934145_02504
Mixed, incl. Protein secretion, and Response to bacterium: CJ183_03035, GCA_000934145_00510, GCA_000934145_00511, GCA_000934145_00512, GCA_000934145_00513, GCA_000934145_00514, GCA_000934145_00515, GCA_000934145_00516, GCA_000934145_00517, GCA_000934145_00518, GCA_000934145_00519, GCA_000934145_00520, GCA_000934145_00521, GCA_000934145_00522, GCA_000934145_00523, GCA_000934145_00524, GCA_000934145_00525, GCA_000934145_00526, GCA_000934145_00527, GCA_000934145_00528, GCA_000934145_00529, GCA_000934145_00530, CJ183_02355, GCA_000934145_00630, GCA_000934145_00631, GCA_000934145_00632, CJ183_07985
Mixed, incl. Protein secretion, and Response to bacterium: GCA_000934145_00510, GCA_000934145_00512, GCA_000934145_00513, GCA_000934145_00514, GCA_000934145_00515, GCA_000934145_00516, GCA_000934145_00517, GCA_000934145_00518, GCA_000934145_00519, GCA_000934145_00520, GCA_000934145_00521, GCA_000934145_00522, GCA_000934145_00523, GCA_000934145_00524, GCA_000934145_00525, GCA_000934145_00526, GCA_000934145_00527, GCA_000934145_00528, GCA_000934145_00529, GCA_000934145_00530, CJ183_07985
Protein secretion, and PAAR motif: GCA_000934145_00510, GCA_000934145_00512, GCA_000934145_00513, GCA_000934145_00514, GCA_000934145_00515, GCA_000934145_00518, GCA_000934145_00519, GCA_000934145_00520, GCA_000934145_00521, GCA_000934145_00522, GCA_000934145_00523, GCA_000934145_00525, GCA_000934145_00526, GCA_000934145_00528, CJ183_07985
Anti-sigma factor antagonist activity, and Protein secretion: GCA_000934145_00518, GCA_000934145_00519, GCA_000934145_00520, GCA_000934145_00521, GCA_000934145_00522, GCA_000934145_00523
C-terminal, D2-small domain, of ClpB protein, and Protein secretion: GCA_000934145_00510, GCA_000934145_00512, GCA_000934145_00513, GCA_000934145_00514, GCA_000934145_00515
Mixed, incl. Cell-substrate adhesion, and Protein of unknown function (DUF805): CJ183_04705, CJ183_04700, C5B41_06695, GCA_000934145_00448, GCA_000934145_00481, CJ183_02480, CJ183_21885, CJ183_04860, pgaD, CJ183_00440, CJ183_00430, CJ183_00415, CJ183_16525, pgaC, pgaB, CJ183_19380, CJ183_04205, CJ183_04215, GCA_000934145_02504
Mixed, incl. Protein of unknown function (DUF805), and Lysozyme inhibitor LprI: CJ183_04705, CJ183_04700, C5B41_06695, GCA_000934145_00448, GCA_000934145_00481, CJ183_02480, CJ183_21885, CJ183_04860, CJ183_19380, CJ183_04205, CJ183_04215, GCA_000934145_02504
Mixed, incl. Lysozyme inhibitor LprI, and Protein of unknown function (DUF805): C5B41_06695, GCA_000934145_00448, GCA_000934145_00481, CJ183_04860, CJ183_19380, GCA_000934145_02504
Mixed, incl. PgaD-like protein, and Hypothetical glycosyl hydrolase family 13: pgaD, CJ183_00440, CJ183_00430, CJ183_00415, CJ183_16525, pgaC, pgaB
Mixed, incl. Pirin, and OsmC/Ohr family: GCA_000934145_01368, CJ183_08050, GCA_000934145_01370, C5B41_15345, C5B41_15340
Mixed, incl. NUDIX domain, and Periplasmic space: CJ183_04475, CJ183_04465, CJ183_04455, CJ183_04450, CJ183_04445
Mixed, incl. Polysaccharide biosynthetic process, and Hexose metabolic process: CJ183_02800, CJ183_02790, CJ183_02785, CJ183_02780, GCA_000934145_00574, GCA_000934145_00575, GCA_000934145_00576, GCA_000934145_00577, GCA_000934145_00578, GCA_000934145_00579, GCA_000934145_00580, CJ183_02680, CJ183_02670, CJ183_02665, galE, CJ183_06580, CJ183_06590, CJ183_03595, GCA_000934145_01878, GCA_000934145_01879, GCA_000934145_01880, GCA_000934145_01881, GCA_000934145_01883, GCA_000934145_01884, GCA_000934145_01885, GCA_000934145_01886, GCA_000934145_01887, CJ183_03690, CJ183_02115, CJ183_02105
Mixed, incl. Cellular polysaccharide biosynthetic process, and Hexose metabolic process: CJ183_02800, CJ183_02790, CJ183_02785, CJ183_02780, GCA_000934145_00574, GCA_000934145_00575, GCA_000934145_00576, GCA_000934145_00577, GCA_000934145_00578, GCA_000934145_00579, GCA_000934145_00580, CJ183_02680, CJ183_02670, CJ183_02665, galE, CJ183_06580, CJ183_06590, CJ183_03595, GCA_000934145_01878, GCA_000934145_01879, GCA_000934145_01880, GCA_000934145_01881, CJ183_02115, CJ183_02105
Cellular polysaccharide biosynthetic process, and Glycolysis: CJ183_02800, CJ183_02790, CJ183_02785, CJ183_02780, GCA_000934145_00574, GCA_000934145_00575, GCA_000934145_00576, GCA_000934145_00577, GCA_000934145_00578, GCA_000934145_00579, GCA_000934145_00580, CJ183_02680, CJ183_02670, CJ183_02665, galE
O antigen metabolic process, and Glycosyl transferases group 1: CJ183_02780, GCA_000934145_00574, GCA_000934145_00575, GCA_000934145_00576, GCA_000934145_00577, GCA_000934145_00578, GCA_000934145_00579, CJ183_02670
Mixed, incl. Glycosyl transferase 4-like, and Developmental process: CJ183_03595, GCA_000934145_01878, GCA_000934145_01879, GCA_000934145_01880, GCA_000934145_01881
Mostly uncharacterized, incl. AraC-like ligand binding domain, and Valine transport: CJ183_08610, CJ183_08615, CJ183_08625, CJ183_08635, GCA_000934145_01080, CJ183_21070, CJ183_21060, GCA_000934145_01747, GCA_000934145_01748, GCA_000934145_01749, CJ183_18975, C5B41_01280, GCA_000934145_02210, CJ183_17665, CJ183_17670, CJ183_17675, CJ183_17680, CJ183_17710, CJ183_17720, GCA_000934145_02904
Mixed, incl. Activator, and Valine transport: CJ183_17665, CJ183_17670, CJ183_17675, CJ183_17680, CJ183_17710, CJ183_17720, GCA_000934145_02904
Mixed, incl. Thioredoxin-like domain, and Sel1-like repeats.: CJ183_21070, CJ183_21060, GCA_000934145_01747, GCA_000934145_01748, GCA_000934145_01749
Mostly uncharacterized, incl. Pili and flagellar-assembly chaperone, PapD N-terminal domain, and Pilus: CJ183_19730, CJ183_19735, C5B41_09025, CJ183_19750, CJ183_17800, CJ183_17870, CJ183_17615, CJ183_17620, C5B41_12755, CJ183_17640, CJ183_00745, CJ183_12815, GCA_000934145_00441, GCA_000934145_00442, CJ183_02435, CJ183_02430, GCA_000934145_00617, CJ183_04395, CJ183_04390, CJ183_04385, CJ183_09365, CJ183_21895, CJ183_09355, CJ183_09350, CJ183_09345, CJ183_09335, CJ183_09330, CJ183_08100, CJ183_08090, C5B41_15385, CJ183_10135, CJ183_07095, CJ183_17255, CJ183_03060, CJ183_08120, CJ183_01265, C5B41_04205, C5B41_04210, CJ183_19605, CJ183_19600, CJ183_11730, CJ183_13655, CJ183_14225, CJ183_16765, GCA_000934145_02876, CJ183_16760
Mostly uncharacterized, incl. Pili and flagellar-assembly chaperone, PapD N-terminal domain, and Pilus: CJ183_17800, CJ183_17870, CJ183_17615, CJ183_17620, C5B41_12755, CJ183_17640, CJ183_00745, CJ183_12815, GCA_000934145_00441, GCA_000934145_00442, CJ183_02435, CJ183_02430, GCA_000934145_00617, CJ183_04395, CJ183_04390, CJ183_04385, CJ183_09365, CJ183_21895, CJ183_09355, CJ183_09350, CJ183_09345, CJ183_09335, CJ183_09330, CJ183_08100, CJ183_08090, C5B41_15385, CJ183_10135, CJ183_07095, CJ183_17255, CJ183_03060, CJ183_08120, CJ183_01265, CJ183_19605, CJ183_19600, CJ183_11730, CJ183_13655, CJ183_14225, CJ183_16765, GCA_000934145_02876, CJ183_16760
Mostly uncharacterized, incl. Pili and flagellar-assembly chaperone, PapD N-terminal domain, and Pilus: CJ183_17800, CJ183_17870, CJ183_17615, CJ183_17620, C5B41_12755, CJ183_12815, GCA_000934145_00441, GCA_000934145_00442, CJ183_02435, CJ183_02430, GCA_000934145_00617, CJ183_04395, CJ183_04390, CJ183_04385, CJ183_09365, CJ183_21895, CJ183_09355, CJ183_09350, CJ183_09345, CJ183_09335, CJ183_09330, CJ183_08100, CJ183_08090, C5B41_15385, CJ183_10135, CJ183_07095, CJ183_17255, CJ183_03060, CJ183_08120, CJ183_13655, CJ183_14225
Mixed, incl. Pili and flagellar-assembly chaperone, PapD N-terminal domain, and Pilus: CJ183_17870, CJ183_17615, CJ183_17620, C5B41_12755, CJ183_04395, CJ183_04390, CJ183_09365, CJ183_21895, CJ183_09355, CJ183_09350, CJ183_09345, CJ183_09335, CJ183_09330, CJ183_08100, CJ183_08090, C5B41_15385, CJ183_10135, CJ183_07095, CJ183_17255, CJ183_03060, CJ183_08120, CJ183_13655, CJ183_14225
Mixed, incl. Type-1 fimbrial protein, A, and Pili assembly chaperone PapD, C-terminal domain: CJ183_04395, CJ183_04390, CJ183_09365, CJ183_21895, CJ183_09355, CJ183_09350, CJ183_09345, CJ183_09335, CJ183_09330, CJ183_07095, CJ183_03060, CJ183_13655
Pili assembly chaperone PapD, C-terminal domain, and Response to oxygen levels: CJ183_21895, CJ183_09355, CJ183_09350, CJ183_09345, CJ183_09335
